Ulk1
Organism: Mus musculus (translated from human by orthology)
Identifier: A0A0R4J0B3

Regulation collected from pathway and interaction resources:
Mtor (Serine/threonine-protein kinase mTOR) inhibits Ulk1 [ACSN, ARN, HINT, HPRD, InnateDB, IntAct, KEGG, PhosphoSite, REACH, RLIMS-P, SIGNOR, SPIKE, Sparser, Wang, iPTMnet, phosphoELM; PMID 11274345, 12150925, 12408816, 15755954, 17680028, 18000759, 19151919, 19225151, 19446321, 19568798, 19706736, 19864431, 21157483, 23524951, 25686248, 35904415, 21383122, 30093610, 32134989, 21258367, 21841070, 22770472, 22935535, 23136410, 24119841, 24343269, 24358342, 24389528, 24998849, 25026281, 25679763, 25759175, 26118643, 26417067, 26447757, 26589724, 26734992, 26750638, 26844203, 26869683, 26887051, 26906453, 27015562, 27246695, 27259258, 27314664, 27325266, 27334615, 27387347, 27541856, 27617292, 27629080, 27681874, 27731364, 27768524, 27935582, 28146421, 28366635, 28389629, 28464882, 28518135, 28674405, 28706950, 28778992, 28860574, 28987875, 29057166, 29066806, 29381763, 29507183, 29540819, 29631635, 29686608, 29722336, 29752434, 29787772, 29849901, 30127742, 30174616, 30311561, 30316042, 30327467, 30349462, 30571927, 30724690, 30729040, 30961637, 31409756, 31438969, 31451213, 31554253, 31691510, 31752345, 31797978, 31835918, 31877367, 31983731, 32093570, 32108411, 32296308, 32326050, 32411003, 32656262, 32681102, 32780724, 32792864, 33020404, 33066678, 33324654, 33717651, 33742137, 33966040, 34238932, 19690328, 21460634, 10995454, 17595159]
Atg13 (Autophagy-related protein 13) activates Ulk1 [AlzPathway, BioGRID, HINT, InnateDB, IntAct, Lit-BM-17, SPIKE, Wang; PMID 15197469, 27203176, 19225151, 19287211, 19597335, 20562859, 21460630, 21460634, 23524951, 25126726, 25686248, 25909887, 32707033, 33422265, 33450483, 35271311, 19211835, 23392225, 26018823, 19258318]
Rptor acts on Ulk1 [ACSN, HINT, Sparser; PMID 11274345, 12150925, 12408816, 15755954, 17680028, 18000759, 19151919, 19225151, 19446321, 19568798, 19706736, 19864431, 21157483, 21460630, 25686248, 24119841]
Prkaa1 (5'-AMP-activated protein kinase catalytic subunit alpha-1) activates Ulk1 [HINT, HPRD, PhosphoSite, RLIMS-P, SIGNOR, Sparser, iPTMnet, phosphoELM; PMID 20562859, 21072212, 21460634, 25686248, 24820971, 28389629, 32978258, 34224814, 34421918, 34654847, 34759263, 25980607, 27325266, 28295473, 32168879]
Mlst8 (Target of rapamycin complex subunit LST8) acts on Ulk1 [ACSN, Sparser; PMID 11274345, 12150925, 12408816, 15755954, 17680028, 18000759, 19151919, 19225151, 19446321, 19568798, 19706736, 19864431, 21157483, 24119841]
Rb1cc1 (RB1-inducible coiled-coil protein 1) activates Ulk1 [HINT, InnateDB, IntAct, Lit-BM-17, REACH, SPIKE; PMID 19225151, 20562859, 23524951, 25686248, 32707033, 33422265, 35271311, 19211835, 23392225, 28098577, 18443221, 18981720, 19258318]
Ulk1 acts on Ulk1 [HINT, InnateDB, SPIKE, iPTMnet; PMID 19225151, 20562859, 23524951, 25551253, 30782972, 38232465, 18936157]
Gabarapl1 (Gamma-aminobutyric acid receptor-associated protein-like 1) acts on Ulk1 [ELM, HINT, IntAct, REACH; PMID 31053714, 20562859, 28253953, 28915569]
Prkaa2 (5'-AMP-activated protein kinase catalytic subunit alpha-2) activates Ulk1 [HINT, SIGNOR, iPTMnet; PMID 20562859, 21072212, 19584320, 21205641]
Prkag1 (5'-AMP-activated protein kinase subunit gamma-1) acts on Ulk1 [ARN, HINT; PMID 20562859, 21383122, 21072212, 25686248]
Nedd4l inhibits Ulk1 [BioGRID, SIGNOR; PMID 31959741, 35607322, 27932573]
Prkab1 (5'-AMP-activated protein kinase subunit beta-1) activates Ulk1 [HINT, IntAct, SIGNOR; PMID 21072212, 25686248, 21460634]
Prkca inhibits Ulk1 [REACH, SIGNOR, Sparser; PMID 30154410, 30230261, 35931119]
Smcr8 (Guanine nucleotide exchange protein SMCR8) inhibits Ulk1 [HINT, SIGNOR; PMID 27103069, 30669939, 28195531]
Htt acts on Ulk1 [IntAct, REACH; PMID 25686248, 24449471]
Pbk (Lymphokine-activated killer T-cell-originated protein kinase) inhibits Ulk1 [PhosphoSite, REACH, SIGNOR; PMID 31378785, 32033142]
Prkag2 (5'-AMP-activated protein kinase subunit gamma-2) acts on Ulk1 [SIGNOR; PMID 19584320, 21205641]
Rab1a (Ras-related protein Rab-1A) activates Ulk1 [BioGRID, SIGNOR; PMID 23716696, 27334615]
Atf4 (Cyclic AMP-dependent transcription factor ATF-4) acts on Ulk1 [ARN; PMID 23078367]
E2f1 (Transcription factor E2F1) acts on Ulk1 [ARN; PMID 18408756]
Kat5 (Histone acetyltransferase KAT5) activates Ulk1 [ARN; PMID 22539723]
Klhl20 (Kelch-like protein 20) inhibits Ulk1 [SIGNOR; PMID 26687681]
Mul1 (Mitochondrial ubiquitin ligase activator of NFKB 1) inhibits Ulk1 [SIGNOR; PMID 26018823]
Mycbp2 (E3 ubiquitin-protein ligase MYCBP2) inhibits Ulk1 [SIGNOR; PMID 31676756]
Stk38l (Serine/threonine-protein kinase 38-like) inhibits Ulk1 [SIGNOR; PMID 35670107]
Tp53 (Cellular tumor antigen p53) acts on Ulk1 [ARN; PMID 21475306]
Tp63 (Tumor protein 63) acts on Ulk1 [ARN; PMID 22356768]
Traf6 (TNF receptor-associated factor 6) activates Ulk1 [KEGG, SIGNOR; PMID 23524951]
Trim27 (Zinc finger protein RFP) inhibits Ulk1 [SIGNOR; PMID 35670107]
Zkscan3 acts on Ulk1 [ARN; PMID 23434374]
Signalling regulators without a cited paper, each inhibits Ulk1: Ppp2ca, Prkaca [KEGG]
E2f1 (Transcription factor E2F1) induces transcription of Ulk1 [GEREDB, TFactS, TRRUST, DoRothEA confidence A; PMID 18408756]
Esr1 (Estrogen receptor) regulates transcription of Ulk1 [HTRIdb; PMID 18414489]
Smcr8 (Guanine nucleotide exchange protein SMCR8) represses transcription of Ulk1 [SIGNOR; PMID 28195531]
Binding partners, no direction known: C9orf72 [IntAct, KEGG; PMID 27334615]; G3bp1 [SPIKE; PMID 20562859]; Map1lc3a [ELM, HINT; PMID 31053714, 24290141, 28253953]; Map1lc3b [ELM, HINT, IntAct; PMID 31053714, 20562859, 24290141, 28253953]; Usp10 [SPIKE; PMID 20562859]